Pathway: Lipopolysaccharide biosynthesis - Serratia fonticola GS2
KEGG pathway sfg00540
Organism: Serratia fonticola GS2 (Prokaryotes > Bacteria > Enterobacteria > Serratia)
The steps and any description are KEGG's general ones. This genome's genes are matched to them by orthology.
Class: Metabolism > Glycan biosynthesis and metabolism

Lipopolysaccharide (LPS) is the major component of the outer membrane of Gram-negative bacteria consisting of three domains: a hydrophobic anchor called lipid A, a non-repeating core oligosaccharide (OS) and a repetitive glycan polymer called O-antigen or O-polysaccharide (O-PS). The enzymes for the biosynthesis of lipid A are well conserved among Gram-negative bacterial species. The core OS connecting lipid A with O-antigen is divided into inner and outer parts. Five core types, K-12 and R1-R4, are identified in Escherichia coli, with the common inner part composed of Kdo (ketodeoxyoctulosonic acid) and Hep (heptose) residues and the outer part made of various sugar residues. O-antigen is the most variable part used for serotyping of pathogenic Escherichia coli, where about 170 types are known. All three domains are involved in toxicity, pathogenicity, antimicrobial resistance and other activities.

KDO2-lipid A biosynthesis, Raetz pathway, LpxL-LpxM type (module M00060, complete in this genome):
1) UDP-N-acetyl-alpha-D-glucosamine => UDP-3-O-(3-hydroxytetradecanoyl)-N-acetylglucosamine. (3R)-3-Hydroxytetradecanoyl-[acyl-carrier protein] + UDP-N-acetyl-alpha-D-glucosamine <=> Acyl-carrier protein + UDP-3-O-(3-hydroxytetradecanoyl)-N-acetylglucosamine (R04567, EC 2.3.1.129). Catalysed by UDP-N-acetylglucosamine acyltransferase: AV650_12925, AV650_24445.
2) UDP-3-O-(3-hydroxytetradecanoyl)-N-acetylglucosamine => UDP-3-O-(3-hydroxytetradecanoyl)-D-glucosamine. UDP-3-O-(3-hydroxytetradecanoyl)-N-acetylglucosamine + H2O <=> UDP-3-O-(3-hydroxytetradecanoyl)-D-glucosamine + Acetate (R04587, EC 3.5.1.108). Catalysed by UDP-3-O-[3-hydroxymyristoyl] N-acetylglucosamine deacetylase: lpxC (AV650_07650).
3) UDP-3-O-(3-hydroxytetradecanoyl)-D-glucosamine => UDP-2,3-bis(3-hydroxytetradecanoyl)glucosamine. UDP-3-O-(3-hydroxytetradecanoyl)-D-glucosamine + (3R)-3-Hydroxytetradecanoyl-[acyl-carrier protein] <=> UDP-2,3-bis(3-hydroxytetradecanoyl)glucosamine + Acyl-carrier protein (R04550, EC 2.3.1.191). Catalysed by UDP-3-O-[3-hydroxymyristoyl] glucosamine N-acyltransferase: lpxD (AV650_24455).
4) UDP-2,3-bis(3-hydroxytetradecanoyl)glucosamine => Lipid X. UDP-2,3-bis(3-hydroxytetradecanoyl)glucosamine + H2O <=> UMP + Lipid X (R04549, EC 3.6.1.54). Catalysed by UDP-2,3-diacylglucosamine hydrolase: AV650_10275.
5) UDP-2,3-bis(3-hydroxytetradecanoyl)glucosamine + Lipid X => Lipid A disaccharide. UDP-2,3-bis(3-hydroxytetradecanoyl)glucosamine + Lipid X <=> UDP + Lipid A disaccharide (R04606, EC 2.4.1.182). Catalysed by lipid-A-disaccharide synthase: lpxB (AV650_24440).
6) Lipid A disaccharide => 2,3,2'3'-Tetrakis(3-hydroxytetradecanoyl)-D-glucosaminyl-1,6-beta-D-glucosamine 1,4'-bisphosphate. ATP + Lipid A disaccharide <=> ADP + 2,3,2'3'-Tetrakis(3-hydroxytetradecanoyl)-D-glucosaminyl-1,6-beta-D-glucosamine 1,4'-bisphosphate (R04657, EC 2.7.1.130). Catalysed by tetraacyldisaccharide 4'-kinase: lpxK (AV650_13300).
7) 2,3,2'3'-Tetrakis(3-hydroxytetradecanoyl)-D-glucosaminyl-1,6-beta-D-glucosamine 1,4'-bisphosphate => 3-Deoxy-D-manno-octulosonyl-lipid IV(A). 2,3,2'3'-Tetrakis(3-hydroxytetradecanoyl)-D-glucosaminyl-1,6-beta-D-glucosamine 1,4'-bisphosphate + CMP-3-deoxy-D-manno-octulosonate <=> 3-Deoxy-D-manno-octulosonyl-lipid IV(A) + CMP (R04658, EC 2.4.99.12). Catalysed by 3-deoxy-D-manno-octulosonic-acid transferase: AV650_03520.
8) 3-Deoxy-D-manno-octulosonyl-lipid IV(A) => KDO2-lipid IVA. 3-Deoxy-D-manno-octulosonyl-lipid IV(A) + CMP-3-deoxy-D-manno-octulosonate <=> KDO2-lipid IVA + CMP (R05074, EC 2.4.99.13). Catalysed by 3-deoxy-D-manno-octulosonic-acid transferase: AV650_03520.
9) KDO2-lipid IVA => Lauroyl-KDO2-lipid IV(A). Dodecanoyl-[acyl-carrier protein] + KDO2-lipid IVA <=> Lauroyl-KDO2-lipid IV(A) + Acyl-carrier protein (R05146, EC 2.3.1.241). Catalysed by Kdo2-lipid IVA lauroyltransferase/acyltransferase: AV650_14540.
10) Lauroyl-KDO2-lipid IV(A) => KDO2-lipid A. Tetradecanoyl-[acp] + Lauroyl-KDO2-lipid IV(A) <=> KDO2-lipid A + Acyl-carrier protein (R05075, EC 2.3.1.243). Catalysed by lauroyl-Kdo2-lipid IVA myristoyltransferase: AV650_18465.

Further reactions:
* 1-Dephospho-KDO2-lipid A => 1-PEtN-KDO2-lipid A. Phosphatidylethanolamine + 1-Dephospho-KDO2-lipid A <=> Diacylglycerol + 1-PEtN-KDO2-lipid A (R12202, EC 2.7.8.43). Catalysed by lipid A ethanolaminephosphotransferase: AV650_16030.
* Undecaprenyl phosphate alpha-L-Ara4N + 2,3,2'3'-Tetrakis(3-hydroxytetradecanoyl)-D-glucosaminyl-1,6-beta-D-glucosamine 1,4'-bisphosphate => Lipid IIA. Undecaprenyl phosphate alpha-L-Ara4N + 2,3,2'3'-Tetrakis(3-hydroxytetradecanoyl)-D-glucosaminyl-1,6-beta-D-glucosamine 1,4'-bisphosphate <=> Lipid IIA + di-trans,poly-cis-Undecaprenyl phosphate (R09773, EC 2.4.2.43). Catalysed by 4-amino-4-deoxy-L-arabinose transferase: arnT (AV650_15790).
* Lipid IIA => Lipid IIB. Palmitoylphosphatidylcholine + Lipid IIA <=> 2-Acyl-sn-glycero-3-phosphocholine + Lipid IIB (R12206, EC 2.3.1.251). Catalysed by lipid IVA palmitoyltransferase: AV650_09460, AV650_20065.
* 2,3,2'3'-Tetrakis(3-hydroxytetradecanoyl)-D-glucosaminyl-1,6-beta-D-glucosamine 1,4'-bisphosphate => Lipid IVB. Palmitoylphosphatidylcholine + 2,3,2'3'-Tetrakis(3-hydroxytetradecanoyl)-D-glucosaminyl-1,6-beta-D-glucosamine 1,4'-bisphosphate <=> 2-Acyl-sn-glycero-3-phosphocholine + Lipid IVB (R12187, EC 2.3.1.251). Catalysed by lipid IVA palmitoyltransferase: AV650_09460, AV650_20065.
* Undecaprenyl phosphate alpha-L-Ara4N + Lipid IVB => Lipid IIB. Undecaprenyl phosphate alpha-L-Ara4N + Lipid IVB <=> Lipid IIB + di-trans,poly-cis-Undecaprenyl phosphate (R12207, EC 2.4.2.43). Catalysed by 4-amino-4-deoxy-L-arabinose transferase: arnT.
* Deacyl-lipid IVA => Deacyl-lipid IVB. Palmitoylphosphatidylcholine + Deacyl-lipid IVA <=> 2-Acyl-sn-glycero-3-phosphocholine + Deacyl-lipid IVB (R12200, EC 2.3.1.251). Catalysed by lipid IVA palmitoyltransferase: AV650_09460, AV650_20065.
* KDO2-lipid IVA => (9Z)-Hexadec-9-enoyl-KDO2-lipid IV(A). Hexadecenoyl-[acyl-carrier protein] + KDO2-lipid IVA <=> (9Z)-Hexadec-9-enoyl-KDO2-lipid IV(A) + Acyl-carrier protein (R10906, EC 2.3.1.242). Catalysed by KDO2-lipid IV(A) palmitoleoyltransferase: AV650_00640, AV650_27480.
* (9Z)-Hexadec-9-enoyl-KDO2-lipid IV(A) => Palmitoleoyl-myristoyl-KDO2-lipid A. Tetradecanoyl-[acp] + (9Z)-Hexadec-9-enoyl-KDO2-lipid IV(A) <=> Palmitoleoyl-myristoyl-KDO2-lipid A + Acyl-carrier protein (R12197, EC 2.3.1.243). Catalysed by lauroyl-Kdo2-lipid IVA myristoyltransferase: AV650_18465.
* Undecaprenyl phosphate alpha-L-Ara4N + KDO2-lipid A => alpha-Kdo-(2->4)-alpha-Kdo-(2->6)-[4-P-L-Ara4N]-lipid A. KDO2-lipid A + Undecaprenyl phosphate alpha-L-Ara4N <=> alpha-Kdo-(2->4)-alpha-Kdo-(2->6)-[4-P-L-Ara4N]-lipid A + di-trans,poly-cis-Undecaprenyl phosphate (R09781, EC 2.4.2.43). Catalysed by 4-amino-4-deoxy-L-arabinose transferase: arnT.
* KDO2-lipid A => KDO2-lipid A 1-diphosphate. di-trans,poly-cis-Undecaprenyl diphosphate + KDO2-lipid A <=> di-trans,poly-cis-Undecaprenyl phosphate + KDO2-lipid A 1-diphosphate (R11186, EC 2.7.4.29). Catalysed by Kdo2-lipid A phosphotransferase: AV650_20745.
* KDO2-lipid A => PEtN-KDO2-lipid A. Phosphatidylethanolamine + KDO2-lipid A <=> 1,2-Diacyl-sn-glycerol + PEtN-KDO2-lipid A (R11204, EC 2.7.8.42). Catalysed by KDO II ethanolaminephosphotransferase: AV650_01935.
* KDO2-lipid A => KDO2-lipid A 1-(2-aminoethyl diphosphate). Phosphatidylethanolamine + KDO2-lipid A <=> Diacylglycerol + KDO2-lipid A 1-(2-aminoethyl diphosphate) (R11555, EC 2.7.8.43). Catalysed by lipid A ethanolaminephosphotransferase: AV650_16030.
* KDO2-lipid A 1-(2-aminoethyl diphosphate) => KDO2-lipid A 1,4'-bis(2-aminoethyl diphosphate). Phosphatidylethanolamine + KDO2-lipid A 1-(2-aminoethyl diphosphate) <=> Diacylglycerol + KDO2-lipid A 1,4'-bis(2-aminoethyl diphosphate) (R11557, EC 2.7.8.43). Catalysed by lipid A ethanolaminephosphotransferase: AV650_16030.
* KDO2-lipid A => (S)-2-Hydroxymyristate-modified lipid A. KDO2-lipid A + 2-Oxoglutarate + Oxygen <=> (S)-2-Hydroxymyristate-modified lipid A + Succinate + CO2 (R12210, EC 1.14.11.-). Catalysed by beta-hydroxylase: AV650_19450.
* KDO2-lipid A => C16-KDO2-lipid A. Palmitoylphosphatidylcholine + KDO2-lipid A <=> 2-Acyl-sn-glycero-3-phosphocholine + C16-KDO2-lipid A (R12211, EC 2.3.1.251). Catalysed by lipid IVA palmitoyltransferase: AV650_09460, AV650_20065.
* Octadecanoyl-[acyl-carrier protein] + H. pylori KDO2-lipid IVA <=> Stearoyl-KDO2-lipid IVA + Acyl-carrier protein (R12193, EC 2.3.1.-). Catalysed by Kdo2-lipid IVA lauroyltransferase/acyltransferase: AV650_14540.
* 3-Deoxy-D-manno-octulosonyl-lipid IV(A) + CMP-3-deoxy-D-manno-octulosonate <=> Di[3-deoxy-D-manno-octulosonyl]-lipid IV(A) + CMP (R06285, EC 2.4.99.13). Catalysed by 3-deoxy-D-manno-octulosonic-acid transferase: AV650_03520.

Other genes on the map:
* AV650_03535: glycosyl transferase family 1 [K02844; EC 2.4.1.-]
* AV650_03540: glycosyl transferase family 9 [K02849; EC 2.4.99.25]
* AV650_03560: ligase [K02847; EC 2.4.99.26]
* AV650_03570: ADP-heptose--LPS heptosyltransferase [K02841; EC 2.4.99.23]
* AV650_03575: ADP-heptose--LPS heptosyltransferase [K02843; EC 2.4.99.24]
* AV650_13620: O-antigen biosynthesis protein [K02847; EC 2.4.99.26]
* AV650_13625: lipopolysaccharide biosynthesis protein [K02849; EC 2.4.99.25]
* AV650_19110: glycosyl transferase [K19354; EC 2.4.1.-]

Compounds on the reference map, across all species:
UDP-N-acetyl-alpha-D-glucosamine; Acyl-carrier protein; 3-Deoxy-D-manno-octulosonate; Octadecanoyl-[acyl-carrier protein]; CMP-3-deoxy-D-manno-octulosonate; UDP-2,3-bis(3-hydroxytetradecanoyl)glucosamine; UDP-3-O-(3-hydroxytetradecanoyl)-N-acetylglucosamine; Lipid X; 2,3,2'3'-Tetrakis(3-hydroxytetradecanoyl)-D-glucosaminyl-1,6-beta-D-glucosamine 1,4'-bisphosphate; Lipid A disaccharide; Dodecanoyl-[acyl-carrier protein]; Tetradecanoyl-[acp]; UDP-3-O-(3-hydroxytetradecanoyl)-D-glucosamine; 3-Deoxy-D-manno-octulosonyl-lipid IV(A); KDO2-lipid IVA; KDO2-lipid A; Lauroyl-KDO2-lipid IV(A); ADP-L-glycero-beta-D-manno-heptose; Undecaprenyl phosphate alpha-L-Ara4N; 4-O-Phospho-alpha-Kdo-(2->6)-lipid IVA; Lipid IIA; alpha-Kdo-(2->4)-alpha-Kdo-(2->6)-[4-P-L-Ara4N]-lipid A; (9Z)-Hexadec-9-enoyl-KDO2-lipid IV(A); KDO2-lipid A 1-diphosphate; PEtN-KDO2-lipid A; KDO2-lipid A 1-(2-aminoethyl diphosphate); KDO2-lipid A 1,4'-bis(2-aminoethyl diphosphate); Lipid IVB; Deacyl-lipid IVB; Deacyl-lipid IVA; H. pylori KDO2-lipid A; Palmitoleoyl-myristoyl-KDO2-lipid A; 3'-O-Deacylated KDO2-lipid A; C16-KDO2-lipid A; 1-Dephospho-KDO2-lipid A; 1-PEtN-KDO2-lipid A; 1-PEtN-KDO-lipid A; 4'-Dephosphorylated 1-PEtN-KDO-lipid A; H. pylori KDO-lipid A; Stearoyl-KDO2-lipid IVA; Lipid IIB; (S)-2-Hydroxymyristate-modified lipid A; H. pylori KDO2-lipid IVA

Modules complete in this genome:
* KDO2-lipid A biosynthesis, Raetz pathway, LpxL-LpxM type (M00060)

Related pathways:
* Amino sugar and nucleotide sugar metabolism; Biosynthesis of various nucleotide sugars
